UDP-N-acetyl-alpha-D-glucosamine biosynthesis in Dyella tabacisoli

Class: Nucleotide-sugar biosynthesis. Proteins placed by automatic annotation (unreviewed entries).

Sub-pathway: UDP-N-acetyl-alpha-D-glucosamine from N-acetyl-alpha-D-glucosamine 1-phosphate
Step 1 of 1: UDP-N-acetylglucosamine diphosphorylase (EC 2.7.7.23); glucosamine-1-phosphate N-acetyltransferase (EC 2.3.1.157). Genes: glmU (DVJ77_07510, A0A369UPL8)
  N-acetyl-alpha-D-glucosamine 1-phosphate + UTP + H(+) = UDP-N-acetyl-alpha-D-glucosamine + diphosphate [RHEA:13509]
  alpha-D-glucosamine 1-phosphate + acetyl-CoA = N-acetyl-alpha-D-glucosamine 1-phosphate + CoA + H(+) [RHEA:13725]
